Phosphotransferase system (PTS) - Rhodovulum sulfidophilum
KEGG pathway rsu02060
Organism: Rhodovulum sulfidophilum (Prokaryotes > Bacteria > Alphaproteobacteria > Rhodovulum)
Derived from the reference map by orthology, which does not show that the pathway is active here.
Class: Environmental Information Processing > Membrane transport

Interactions and regulation (reference wiring, genes placed by orthology):
  Key: -> activation, -| inhibition, => induced expression, =| repressed expression, --- binding, -+- dissociation, ..> indirect effect, -/- lost interaction, ... state change.
  ptsH -> NHU_03549 [manXa] (phosphorylation)
  NHU_03549 [manXa] is linked to D-Mannose 6-phosphate (relation type not given)
  D-Mannose is linked to NHU_03549 [manXa] (relation type not given)
  Nitrogen is linked to NHU_03989 [ptsN] (relation type not given)

Genes:
  ptsH (NHU_03548): phosphotransferase system [K02784]
  NHU_03549: PTS system fructose subfamily IIA component [K02793; EC 2.7.1.191]
  ptsI (NHU_01812): phosphoenolpyruvate-protein phosphotransferase [K08484; EC 2.7.3.9]
  NHU_03989: PTS IIA-like nitrogen-regulatory protein PtsN [K02806; EC 2.7.1.-]
